CTP biosynthesis via de novo pathway in Sinorhizobium terangae

Class: Pyrimidine metabolism. Proteins placed by automatic annotation (unreviewed entries).

Sub-pathway: UDP from UMP (UMPK route)
Step 1 of 1: UMP kinase (EC 2.7.4.22). Genes: pyrH (GHK62_28835, A0A6N7LLS5)
  UMP + ATP = UDP + ADP [RHEA:24400]

Sub-pathway: CTP from UDP
Step 2 of 2: CTP synthase (glutamine hydrolyzing) (EC 6.3.4.2). Genes: pyrG (GHK62_28555, A0A6N7LMN3)
  UTP + L-glutamine + ATP + H2O = CTP + L-glutamate + ADP + phosphate + 2 H(+) [RHEA:26426]
  L-glutamine + H2O = L-glutamate + NH4(+) [RHEA:15889]
  UTP + NH4(+) + ATP = CTP + ADP + phosphate + 2 H(+) [RHEA:16597]
